Vitamin B12 metabolism in Burkholderia cenocepacia J2315
Subsystem of AGORA2 Burkholderia cenocepacia J2315, a genome-scale metabolic model of Burkholderia cenocepacia J2315, version 2.01. It holds 33 reactions and 39 genes.

reaction | equation | compartment | EC | gene rule | PMID
CBIAT: Cobinamide adenyltransferase | ATP + Cobinamide + H+ <-> Adenosyl cobinamide + triphosphate(5-) | cytosol | 2.5.1.17 | QU43_RS45055 | -
ADCOBASr: adenosylcobinamide amidohydrolase | adenosyl-cobyric acid + 1-Aminopropan-2-ol <-> Adenosyl cobinamide + H2O | cytosol | 3.5.1.90 | WL90_RS11355 [WP_006488099.1] or WP_012492361.1 or WP_012492879.1 | -
ADOCBIK: Adenosyl cobinamide kinase | Adenosyl cobinamide + ATP -> Adenosyl cobinamide phosphate + ADP + H+ | cytosol | 2.7.1.156 | QU43_RS49895 | -
ACBIPGT: Adenosyl cobinamide phosphate guanyltransferase | Adenosyl cobinamide phosphate + GTP + H+ -> Adenosine-GDP-cobinamide + Diphosphate | cytosol | 2.7.1.156 | 216591.5.2751_35.peg | -
ADOCBLS: Adenosylcobalamin 5-phosphate synthase | Adenosine-GDP-cobinamide + N1-(alpha-D-ribosyl)-5,6-dimethylbenzimidazole -> Adenosylcobalamin + GMP + H+ | cytosol | 3.1.3.73 | 216591.5.2756_37.peg | -
ADOCBIK2: Adenosyl cobinamide kinase (GTP) | Adenosyl cobinamide + GTP -> Adenosyl cobinamide phosphate + GDP + H+ | cytosol | 2.7.1.156 | QU43_RS49895 | -
CPC3MT: precorrin-3B C17-methyltransferase | S-Adenosyl-L-methionine + cobalt-precorrin 3 -> S-Adenosyl-L-homocysteine + cobalt-precorrin 4 | cytosol | 2.1.1.131 | 216591.5.1766_9.peg or 216591.5.1784_9.peg | -
P1CM: S adenosyl L methionine precorrin 1 C methyltransferase | S-Adenosyl-L-methionine + Precorrin 1 <-> S-Adenosyl-L-homocysteine + dihydrosirohydrochlorin | cytosol | - | QU43_RS50010 or QU43_RS45065 or QU43_RS62830 | -
UPP3MT3: S adenosyl L methionine uroporphyrinogen III C methyltransferase | S-Adenosyl-L-methionine + Uroporphyrinogen III <-> S-Adenosyl-L-homocysteine + H+ + Precorrin 1 | cytosol | - | QU43_RS45065 or QU43_RS50010 or QU43_RS62830 | -
PC20M: precorrin-2 C20-methyltransferase | S-Adenosyl-L-methionine + dihydrosirohydrochlorin -> S-Adenosyl-L-homocysteine + H+ + Precorrin 3 A | cytosol | 2.1.1.130 | 216591.5.1785.peg | -
PRE3A: Cobalamin biosynthesis protein CobG | H+ + 0.5 O2 + Precorrin 3 A -> Precorrin 3B | cytosol | 1.14.13.83 | 216591.5.1787_40.peg | -
PC17M: precorrin-3B C17-methyltransferase | S-Adenosyl-L-methionine + Precorrin 3B -> S-Adenosyl-L-homocysteine + 3 H+ + Precorrin 4 | cytosol | 2.1.1.131 | 216591.5.1766_9.peg or 216591.5.1784_9.peg | -
PC11M: precorrin-4 C11-methyltransferase | S-Adenosyl-L-methionine + Precorrin 4 -> S-Adenosyl-L-homocysteine + H+ + Precorrin 5 | cytosol | 2.1.1.133 | 216591.5.1792.peg | -
SHCHD2: sirohydrochlorin dehydrogenase (NAD) | dihydrosirohydrochlorin + NAD+ -> H+ + NADH + sirohydrochlorin | cytosol | 1.3.1.76, 2.1.1.107 | 216591.5.1767_2.peg or 216591.5.1768_2.peg or 216591.5.2774_2.peg or 216591.5.5463_2.peg | -
SHCHCC2: sirohydrochlorin cobaltochelatase, irreversible | Co2+ + sirohydrochlorin -> cobalt-precorrin 2 + H+ | cytosol | 4.99.1.3 | 216591.5.2773_4.peg | -
SHCHF: sirohydrochlorin ferrochelatase | Fe2+ + sirohydrochlorin -> 3 H+ + Siroheme | cytosol | 2.1.1.107, 1.3.1.76, 4.99.1.4 | - | -
CPC5MT2: Precorrin-5 C1-methyltransferase, step 2 | S-Adenosyl-L-methionine + Cobalt-precorrin-5b -> S-Adenosyl-L-homocysteine + cobalt-precorrin 6 | cytosol | - | 216591.5.1790_13.peg | -
CPC6R: precorrin-6A reductase | cobalt-precorrin 6 + H+ + NADPH -> cobalt-dihydro-precorrin 6 + NADP+ | cytosol | 1.3.1.54 | 216591.5.1791_15.peg | -
CPC6MT: precorrin-6Y C5,15-methyltransferase (decarboxylating) | 2 S-Adenosyl-L-methionine + cobalt-dihydro-precorrin 6 -> 2 S-Adenosyl-L-homocysteine + CO2 + cobalt-precorrin 8 + H+ | cytosol | 2.1.1.132 | 216591.5.1789_21_17.peg | -
CPC8MM: precorrin-8X methylmutase | cobalt-precorrin 8 <-> Cobyrinate | cytosol | 5.4.1.2 | 216591.5.1786_24.peg | -
CYRDAS: Cob(II)yrinate a,c-diamide synthase (glutamine-hydrolysing) | 2 ATP + Cobyrinate + 2 L-glutamine + H2O -> 2 ADP + Cob(II)yrinate a,c diamide + 2 L-glutamate + H+ + Diphosphate | cytosol | 6.3.1.- | 216591.5.1764_27.peg | -
CYRDAR: cob(II)yrinic acid a,c-diamide reductase | 2 Cob(II)yrinate a,c diamide + NADH -> 2 Cob(I)yrinate a,c diamide + H+ + NAD+ | cytosol | 1.16.8.1 | QU43_RS52620 | -
CYRDAAT: cob(I)yrinic acid a,c-diamide adenosyltransferase | ATP + Cob(I)yrinate a,c diamide + H+ -> Adenosyl cobyrinate diamide + triphosphate(5-) | cytosol | 2.5.1.17 | 216591.5.1765_29.peg or 216591.5.3409_31.peg | -
ADCYRS: adenosylcobyric acid synthase (glutamine-hydrolysing) | Adenosyl cobyrinate diamide + 4 ATP + 4 L-glutamine + 4 H2O -> adenosyl-cobyric acid + 4 ADP + 4 L-glutamate + 4 H+ + 4 phosphate | cytosol | 6.3.5.10 | 216591.5.2750.peg | -
ADCPS2: adenosylcobinamide-phosphate synthase | adenosyl-cobyric acid + D-1-Aminopropan-2-ol O-phosphate + ATP -> Adenosyl cobinamide phosphate + ADP + H+ + phosphate | cytosol | 6.3.1.10 | 216591.5.2752_33.peg or 216591.5.3031_33.peg | -
CPPPGO2: Oxygen Independent coproporphyrinogen-III oxidase | 2 S-Adenosyl-L-methionine + Coproporphyrinogen III -> 2 CO2 + 2 5-Deoxyadenosine + 2 L-methionine + Protoporphyrinogen IX | cytosol | 1.3.99.22 | QU43_RS52195 | -
PC6AR: precorrin-6A reductase | H+ + NADPH + Precorrin 6A -> NADP+ + Precorrin 6B | cytosol | 1.3.1.54 | 216591.5.1791_15.peg | -
PC6YM: precorrin-6Y C5,15-methyltransferase (decarboxylating) | 2 S-Adenosyl-L-methionine + Precorrin 6B -> 2 S-Adenosyl-L-homocysteine + CO2 + 2 H+ + Precorrin 8 | cytosol | 2.1.1.132 | 216591.5.1789_21_17.peg | -
PC8XM: precorrin-8X methylmutase | H+ + Precorrin 8 -> Hydrogenobyrinate | cytosol | 5.4.1.2 | 216591.5.1786_24.peg | -
R05224: Hydrogenobyrinate  <=> Hydrogenobyrinate a,c diamide | 2 ATP + 2 L-glutamine + H2O + Hydrogenobyrinate -> 2 ADP + 2 L-glutamate + H+ + Hydrogenobyrinate a,c diamide + Diphosphate | cytosol | 6.3.5.9, 6.3.5.11 | 216591.5.1764_27.peg | -
COCHL: cobaltochelatase | ATP + Co2+ + H2O + Hydrogenobyrinate a,c diamide -> ADP + Cob(II)yrinate a,c diamide + 3 H+ + phosphate | cytosol | 6.6.1.2 | 216591.5.1770_49.peg or 216591.5.1772_48.peg or 216591.5.1773_47.peg or 216591.5.4905_44.peg or 216591.5.4906_45.peg | -
RZ5PP: alpha-ribazole 5-phosphate phosphatase | N1-(5-Phospho-alpha-D-ribosyl)-5,6-dimethylbenzimidazole + H2O -> phosphate + N1-(alpha-D-ribosyl)-5,6-dimethylbenzimidazole | cytosol | 3.1.3.- | QU43_RS49915 | -
THRPD: threonine-phosphate decarboxylase | H+ + L-Threonine O-3-phosphate -> D-1-Aminopropan-2-ol O-phosphate + CO2 | cytosol | 4.1.1.81 | 216591.5.2753.peg | -

Genes: 216591.5.2751_35.peg, WL90_RS11355, WP_012492361.1, WP_012492879.1, 216591.5.2752_33.peg, 216591.5.3031_33.peg, 216591.5.2750.peg, QU43_RS49895, 216591.5.2756_37.peg, QU43_RS45055, 216591.5.1770_49.peg, 216591.5.1772_48.peg, 216591.5.1773_47.peg, 216591.5.4905_44.peg, 216591.5.4906_45.peg, 216591.5.1766_9.peg, 216591.5.1784_9.peg, 216591.5.1790_13.peg, 216591.5.1789_21_17.peg, 216591.5.1791_15.peg, 216591.5.1786_24.peg, QU43_RS52195, 216591.5.1765_29.peg, 216591.5.3409_31.peg, QU43_RS52620, 216591.5.1764_27.peg, QU43_RS50010, QU43_RS45065, QU43_RS62830, 216591.5.1792.peg, 216591.5.1785.peg, 216591.5.1787_40.peg, QU43_RS49915, 216591.5.2773_4.peg, 216591.5.1767_2.peg, 216591.5.1768_2.peg, 216591.5.2774_2.peg, 216591.5.5463_2.peg, 216591.5.2753.peg